Glycogen biosynthesis in Paenibacillus glucanolyticus

Class: Glycan biosynthesis. Proteins placed by automatic annotation (unreviewed entries).

Member: glucose-1-phosphate adenylyltransferase (EC 2.7.7.27). Genes: glgC (AWU65_16560, A0A163KQ53), glgC (AWU65_21540, A0A163LPX2)
  alpha-D-glucose 1-phosphate + ATP + H(+) = ADP-alpha-D-glucose + diphosphate [RHEA:12120]
Member: starch synthase (EC 2.4.1.21). Genes: glgA (AWU65_21550, A0A163LPZ0)
  [(1->4)-alpha-D-glucosyl](n) + ADP-alpha-D-glucose = [(1->4)-alpha-D-glucosyl](n+1) + ADP + H(+) [RHEA:18189]
Other members. Genes: glgB (AWU65_21545, A0A163LPY1)
